A KEGG organism pathway
Organism: Pectobacterium wasabiae (Prokaryotes > Bacteria > Enterobacteria > Pectobacterium)
Derived from the reference map by orthology, which does not show that the pathway is active here.

Reactions:
* UDP-N-acetyl-alpha-D-glucosamine => UDP-N-acetyl-3-(1-carboxyvinyl)-D-glucosamine. Phosphoenolpyruvate + UDP-N-acetyl-alpha-D-glucosamine <=> UDP-N-acetyl-3-(1-carboxyvinyl)-D-glucosamine + Orthophosphate (R00660, EC 2.5.1.7). Catalysed by UDP-N-acetylglucosamine 1-carboxyvinyltransferase: A7983_09605.
* UDP-N-acetyl-3-(1-carboxyvinyl)-D-glucosamine => UDP-N-acetylmuramate. UDP-N-acetylmuramate + NAD+ <=> UDP-N-acetyl-3-(1-carboxyvinyl)-D-glucosamine + NADH + H+ (R03191, EC 1.3.1.98). Catalysed by UDP-N-acetylmuramate dehydrogenase: A7983_06485.
* UDP-N-acetylmuramate => UDP-N-acetylmuramoyl-L-alanine. ATP + UDP-N-acetylmuramate + L-Alanine <=> ADP + Orthophosphate + UDP-N-acetylmuramoyl-L-alanine (R03193, EC 6.3.2.8). Catalysed by UDP-N-acetylmuramate--alanine ligase: A7983_03915.
* UDP-N-acetylmuramoyl-L-alanine => UDP-N-acetylmuramoyl-L-alanyl-D-glutamate. ATP + UDP-N-acetylmuramoyl-L-alanine + D-Glutamate <=> ADP + Orthophosphate + UDP-N-acetylmuramoyl-L-alanyl-D-glutamate (R02783, EC 6.3.2.9). Catalysed by UDP-N-acetylmuramoylalanine--D-glutamate ligase: murD (A7983_03930).
* UDP-N-acetylmuramoyl-L-alanyl-gamma-D-glutamyl-L-lysine + D-Alanyl-D-alanine => UDPMurNAc(oyl-L-Ala-D-gamma-Glu-L-Lys-D-Ala-D-Ala). ATP + UDP-N-acetylmuramoyl-L-alanyl-gamma-D-glutamyl-L-lysine + D-Alanyl-D-alanine <=> ADP + Orthophosphate + UDPMurNAc(oyl-L-Ala-D-gamma-Glu-L-Lys-D-Ala-D-Ala) (R04573, EC 6.3.2.10). Catalysed by UDP-N-acetylmuramoyl-tripeptide--D-alanyl-D-alanine ligase: A7983_03940.
* UDPMurNAc(oyl-L-Ala-D-gamma-Glu-L-Lys-D-Ala-D-Ala) + di-trans,poly-cis-Undecaprenyl phosphate => MurAc(oyl-L-Ala-D-gamma-Glu-L-Lys-D-Ala-D-Ala)-diphospho-undecaprenol. UDPMurNAc(oyl-L-Ala-D-gamma-Glu-L-Lys-D-Ala-D-Ala) + di-trans,poly-cis-Undecaprenyl phosphate <=> UMP + MurAc(oyl-L-Ala-D-gamma-Glu-L-Lys-D-Ala-D-Ala)-diphospho-undecaprenol (R05629, EC 2.7.8.13). Catalysed by phospho-N-acetylmuramoyl-pentapeptide-transferase: A7983_03935.
* MurAc(oyl-L-Ala-D-gamma-Glu-L-Lys-D-Ala-D-Ala)-diphospho-undecaprenol => Undecaprenyl-diphospho-N-acetylmuramoyl-(N-acetylglucosamine)-L-alanyl-gamma-D-glutamyl-L-lysyl-D-alanyl-D-alanine. MurAc(oyl-L-Ala-D-gamma-Glu-L-Lys-D-Ala-D-Ala)-diphospho-undecaprenol + UDP-N-acetyl-alpha-D-glucosamine <=> Undecaprenyl-diphospho-N-acetylmuramoyl-(N-acetylglucosamine)-L-alanyl-gamma-D-glutamyl-L-lysyl-D-alanyl-D-alanine + UDP (R05662, EC 2.4.1.227). Catalysed by UDP-N-acetylglucosamine--N-acetylmuramyl-(pentapeptide) pyrophosphoryl-undecaprenol N-acetylglucosamine transferase: A7983_03920.
* UDP-N-acetylmuramoyl-L-alanyl-D-glutamate => UDP-N-acetylmuramoyl-L-alanyl-gamma-D-glutamyl-meso-2,6-diaminopimelate. ATP + UDP-N-acetylmuramoyl-L-alanyl-D-glutamate + meso-2,6-Diaminoheptanedioate <=> ADP + Orthophosphate + UDP-N-acetylmuramoyl-L-alanyl-gamma-D-glutamyl-meso-2,6-diaminopimelate (R02788, EC 6.3.2.13). Catalysed by UDP-N-acetylmuramoyl-L-alanyl-D-glutamate--2,6-diaminopimelate ligase: A7983_03945.
* UDP-N-acetylmuramoyl-L-alanyl-gamma-D-glutamyl-meso-2,6-diaminopimelate + D-Alanyl-D-alanine => UDP-N-acetylmuramoyl-L-alanyl-D-glutamyl-6-carboxy-L-lysyl-D-alanyl-D-alanine. ATP + UDP-N-acetylmuramoyl-L-alanyl-gamma-D-glutamyl-meso-2,6-diaminopimelate + D-Alanyl-D-alanine <=> ADP + Orthophosphate + UDP-N-acetylmuramoyl-L-alanyl-D-glutamyl-6-carboxy-L-lysyl-D-alanyl-D-alanine (R04617, EC 6.3.2.10). Catalysed by UDP-N-acetylmuramoyl-tripeptide--D-alanyl-D-alanine ligase: A7983_03940.
* UDP-N-acetylmuramoyl-L-alanyl-D-glutamyl-6-carboxy-L-lysyl-D-alanyl-D-alanine + di-trans,poly-cis-Undecaprenyl phosphate => Undecaprenyl-diphospho-N-acetylmuramoyl-L-alanyl-D-glutamyl-meso-2,6-diaminopimeloyl-D-alanyl-D-alanine. UDP-N-acetylmuramoyl-L-alanyl-D-glutamyl-6-carboxy-L-lysyl-D-alanyl-D-alanine + di-trans,poly-cis-Undecaprenyl phosphate <=> UMP + Undecaprenyl-diphospho-N-acetylmuramoyl-L-alanyl-D-glutamyl-meso-2,6-diaminopimeloyl-D-alanyl-D-alanine (R05630, EC 2.7.8.13). Catalysed by phospho-N-acetylmuramoyl-pentapeptide-transferase: A7983_03935.
* Undecaprenyl-diphospho-N-acetylmuramoyl-L-alanyl-D-glutamyl-meso-2,6-diaminopimeloyl-D-alanyl-D-alanine => Undecaprenyl-diphospho-N-acetylmuramoyl-(N-acetylglucosamine)-L-alanyl-D-glutamyl-meso-2,6-diaminopimeloyl-D-alanyl-D-alanine. Undecaprenyl-diphospho-N-acetylmuramoyl-L-alanyl-D-glutamyl-meso-2,6-diaminopimeloyl-D-alanyl-D-alanine + UDP-N-acetyl-alpha-D-glucosamine <=> Undecaprenyl-diphospho-N-acetylmuramoyl-(N-acetylglucosamine)-L-alanyl-D-glutamyl-meso-2,6-diaminopimeloyl-D-alanyl-D-alanine + UDP (R05032, EC 2.4.1.227). Catalysed by UDP-N-acetylglucosamine--N-acetylmuramyl-(pentapeptide) pyrophosphoryl-undecaprenol N-acetylglucosamine transferase: A7983_03920.
* UDP-N-acetyl-3-(1-carboxyvinyl)-D-glucosamine => UDP-N-acetylmuramate. UDP-N-acetylmuramate + NADP+ <=> UDP-N-acetyl-3-(1-carboxyvinyl)-D-glucosamine + NADPH + H+ (R03192, EC 1.3.1.98). Catalysed by UDP-N-acetylmuramate dehydrogenase: A7983_06485.
* D-Alanine <=> D-Alanyl-D-alanine. ATP + 2 D-Alanine <=> ADP + Orthophosphate + D-Alanyl-D-alanine (R01150, EC 6.3.2.4). Catalysed by D-alanine-D-alanine ligase: ddl (A7983_03910).
* trans,trans-Farnesyl diphosphate => di-trans,poly-cis-Undecaprenyl diphosphate. trans,trans-Farnesyl diphosphate + 8 Isopentenyl diphosphate <=> di-trans,poly-cis-Undecaprenyl diphosphate + 8 Diphosphate (R06447, EC 2.5.1.31). Catalysed by undecaprenyl diphosphate synthase: A7983_13935.
* di-trans,poly-cis-Undecaprenyl diphosphate => di-trans,poly-cis-Undecaprenyl phosphate. di-trans,poly-cis-Undecaprenyl diphosphate + H2O <=> di-trans,poly-cis-Undecaprenyl phosphate + Orthophosphate (R05627, EC 3.6.1.27). Catalysed by undecaprenyl-diphosphatase: A7983_02940.

Other genes on the map:
* A7983_09705: monofunctional biosynthetic peptidoglycan transglycosylase [K03814; EC 2.4.99.28]
* A7983_05465: carboxypeptidase/penicillin-binding protein 1A [K05366; EC 2.4.99.28, 3.4.16.4]
* A7983_02460: penicillin-binding protein 1B [K05365; EC 2.4.99.28, 3.4.16.4]
* A7983_14960: penicillin-binding protein 2 [K05515; EC 3.4.16.4]
* A7983_03950: peptidoglycan glycosyltransferase FtsI [K03587; EC 3.4.16.4]
* A7983_14945: D-alanyl-D-alanine carboxypeptidase [K07258; EC 3.4.16.4]
* A7983_17025: D-alanyl-D-alanine carboxypeptidase [K07258; EC 3.4.16.4]
* A7983_11475: serine-type D-Ala-D-Ala carboxypeptidase [K07259; EC 3.4.16.4, 3.4.21.-]

The pathway described above: Peptidoglycan biosynthesis - Pectobacterium wasabiae
KEGG pathway pws00550
Class: Metabolism > Glycan biosynthesis and metabolism
